Porphyrin metabolism - Chryseobacterium indologenes
KEGG pathway cio00860
Organism: Chryseobacterium indologenes (Prokaryotes > Bacteria > Bacteroidota > Chryseobacterium)
Genes are placed on KEGG's reference pathway by orthology. The organism may not use every step.
Class: Metabolism > Metabolism of cofactors and vitamins

## Heme biosynthesis, plants and bacteria, glutamate => heme (module M00121, partly present)
(1) L-Glutamate => L-Glutamyl-tRNA(Glu). Reaction R05578. No gene is listed for this step.
(2) L-Glutamyl-tRNA(Glu) => (S)-4-Amino-5-oxopentanoate. L-Glutamyl-tRNA(Glu) + NADPH + H+ <=> (S)-4-Amino-5-oxopentanoate + tRNA(Glu) + NADP+ (R04109, EC 1.2.1.70). Catalysed by glutamyl-tRNA reductase: hemA (CEQ15_19030).
(3) (S)-4-Amino-5-oxopentanoate => 5-Aminolevulinate. 5-Aminolevulinate <=> (S)-4-Amino-5-oxopentanoate (R02272, EC 5.4.3.8). Catalysed by glutamate-1-semialdehyde 2,1-aminomutase: hemL (CEQ15_12770).
(4) 5-Aminolevulinate => Porphobilinogen. 2 5-Aminolevulinate <=> Porphobilinogen + 2 H2O (R00036, EC 4.2.1.24). Catalysed by porphobilinogen synthase: CEQ15_13330.
(5) Porphobilinogen => Hydroxymethylbilane. 4 Porphobilinogen + H2O <=> Hydroxymethylbilane + 4 Ammonia (R00084, EC 2.5.1.61). Catalysed by hydroxymethylbilane synthase: CEQ15_19025.
(6) Hydroxymethylbilane => Uroporphyrinogen III. Hydroxymethylbilane <=> Uroporphyrinogen III + H2O (R03165, EC 4.2.1.75). Catalysed by uroporphyrinogen-III synthase: CEQ15_19020, CEQ15_19420.
(7) Uroporphyrinogen III => Coproporphyrinogen III. Uroporphyrinogen III <=> Coproporphyrinogen III + 4 CO2 (R03197, EC 4.1.1.37). Catalysed by uroporphyrinogen decarboxylase: hemE (CEQ15_19015).
(8) Coproporphyrinogen III => Protoporphyrinogen IX. Coproporphyrinogen III + 2 S-Adenosyl-L-methionine <=> Protoporphyrinogen IX + 2 CO2 + 2 L-Methionine + 2 5'-Deoxyadenosine (R06895, EC 1.3.98.3). Catalysed by oxygen-independent coproporphyrinogen III oxidase: hemN (CEQ15_03180).
(9) Protoporphyrinogen IX => Protoporphyrin. Protoporphyrinogen IX + 3 Acceptor <=> Protoporphyrin + 3 Reduced acceptor (R12605, EC 1.3.99.-). Catalysed by protoporphyrinogen IX oxidase: CEQ15_02040.
(10) Protoporphyrin => Heme. Protoporphyrin + Fe2+ <=> Heme + 2 H+ (R00310, EC 4.98.1.1). Catalysed by protoporphyrin/coproporphyrin ferrochelatase: CEQ15_08630, CEQ15_14580.

## Further reactions
Cob(II)yrinate a,c diamide => Adenosyl cobyrinate a,c diamide. 2 ATP + 2 Cob(II)yrinate a,c diamide + [Reduced NADPH---hemoprotein reductase] <=> 2 Triphosphate + 2 Adenosyl cobyrinate a,c diamide + [Oxidized NADPH---hemoprotein reductase] (R12184, EC 2.5.1.17). Catalysed by cob(I)alamin adenosyltransferase: CEQ15_13290.
Dimethylbenzimidazole => N1-(5-Phospho-alpha-D-ribosyl)-5,6-dimethylbenzimidazole. Nicotinate D-ribonucleotide + Dimethylbenzimidazole <=> Nicotinate + N1-(5-Phospho-alpha-D-ribosyl)-5,6-dimethylbenzimidazole + H+ (R04148, EC 2.4.2.21). Catalysed by nicotinate-nucleotide--dimethylbenzimidazole phosphoribosyltransferase: cobT (CEQ15_01265).
N1-(5-Phospho-alpha-D-ribosyl)-5,6-dimethylbenzimidazole => alpha-Ribazole. N1-(5-Phospho-alpha-D-ribosyl)-5,6-dimethylbenzimidazole + H2O <=> alpha-Ribazole + Orthophosphate (R04594, EC 3.1.3.73). Catalysed by alpha-ribazole phosphatase: CEQ15_01275.
Adenosine-GDP-cobinamide + alpha-Ribazole => Cobamide coenzyme. Cobamide coenzyme + GMP <=> Adenosine-GDP-cobinamide + alpha-Ribazole (R05223, EC 2.7.8.26). Catalysed by adenosylcobinamide-GDP ribazoletransferase: CEQ15_01270.
Coproporphyrin III => Fe-coproporphyrin III. Fe-coproporphyrin III + 2 H+ <=> Coproporphyrin III + Fe2+ (R11329, EC 4.99.1.9). Catalysed by protoporphyrin/coproporphyrin ferrochelatase: CEQ15_08630, CEQ15_14580.
Cob(I)yrinate a,c diamide => Adenosyl cobyrinate a,c diamide. Cob(I)yrinate a,c diamide + ATP <=> Adenosyl cobyrinate a,c diamide + Triphosphate (R05220, EC 2.5.1.17). Catalysed by cob(I)alamin adenosyltransferase: CEQ15_13290.
Uroporphyrinogen I => Coproporphyrinogen I. Uroporphyrinogen I <=> Coproporphyrinogen I + 4 CO2 (R04972, EC 4.1.1.37). Catalysed by uroporphyrinogen decarboxylase: hemE.
Protoporphyrin => Magnesium protoporphyrin. ATP + Protoporphyrin + Magnesium cation + H2O <=> ADP + Orthophosphate + Magnesium protoporphyrin + 2 H+ (R03877, EC 6.6.1.1). Catalysed by magnesium chelatase subunit I: CEQ15_03520.
Heme => Biliverdin-IX-delta + Fe2+. Heme + 3 Reduced acceptor + 3 Oxygen <=> Biliverdin-IX-delta + CO + Fe2+ + 3 Acceptor + 3 H2O (R11816, EC 1.14.99.58). Catalysed by heme oxygenase (biliverdin-IX-beta and delta-forming): CEQ15_12145.
Heme => Biliverdin-IX-beta + Fe2+. Heme + 3 Reduced acceptor + 3 Oxygen <=> Biliverdin-IX-beta + CO + Fe2+ + 3 Acceptor + 3 H2O (R11817, EC 1.14.99.58). Catalysed by heme oxygenase (biliverdin-IX-beta and delta-forming): CEQ15_12145.
Cob(I)alamin => Cobamide coenzyme. ATP + Cob(I)alamin <=> Triphosphate + Cobamide coenzyme (R01492, EC 2.5.1.17). Catalysed by cob(I)alamin adenosyltransferase: CEQ15_13290.
Cobinamide => Adenosyl cobinamide. ATP + Cobinamide <=> Triphosphate + Adenosyl cobinamide (R07268, EC 2.5.1.17). Catalysed by cob(I)alamin adenosyltransferase: CEQ15_13290.
